Valine, leucine and isoleucine degradation - Stakelama saccharophila
KEGG pathway ssaa00280
Organism: Stakelama saccharophila (Prokaryotes > Bacteria > Alphaproteobacteria > Stakelama)
Genes are placed on KEGG's reference pathway by orthology. The organism may not use every step.
Only part of this genome's gene assignments is listed here.
Class: Metabolism > Amino acid metabolism

## Propanoyl-CoA metabolism, propanoyl-CoA => succinyl-CoA (module M00741, partly present)
1) Propanoyl-CoA => (S)-Methylmalonyl-CoA. ATP + Propanoyl-CoA + HCO3- <=> ADP + Orthophosphate + (S)-Methylmalonyl-CoA (R01859, EC 6.4.1.3). Catalysed by propionyl-CoA carboxylase beta subunit: RPR59_11440.
2) (S)-Methylmalonyl-CoA <=> (R)-Methylmalonyl-CoA. (R)-Methylmalonyl-CoA <=> (S)-Methylmalonyl-CoA (R02765, EC 5.1.99.1). Catalysed by methylmalonyl-CoA/ethylmalonyl-CoA epimerase: mce (RPR59_11430).
3) (R)-Methylmalonyl-CoA <=> Succinyl-CoA (R00833, EC 5.4.99.2). Catalysed by methylmalonyl-CoA mutase: scpA (RPR59_11425).

## Further reactions
- Enzyme N6-(dihydrolipoyl)lysine => Enzyme N6-(lipoyl)lysine. Enzyme N6-(dihydrolipoyl)lysine + NAD+ <=> Enzyme N6-(lipoyl)lysine + NADH + H+ (R07618, EC 1.8.1.4). Catalysed by dihydrolipoyl dehydrogenase: lpdA (RPR59_03990), lpdA (RPR59_06280).
- 3-Methylcrotonyl-CoA => 3-Methylglutaconyl-CoA. ATP + 3-Methylcrotonyl-CoA + HCO3- <=> ADP + Orthophosphate + 3-Methylglutaconyl-CoA (R04138, EC 6.4.1.4). Catalysed by 3-methylcrotonyl-CoA carboxylase alpha subunit: RPR59_10670.
- (S)-3-Hydroxyisobutyrate <=> (S)-Methylmalonate semialdehyde. (S)-3-Hydroxyisobutyrate + NAD+ <=> (S)-Methylmalonate semialdehyde + NADH + H+ (R05066, EC 1.1.1.31). Catalysed by 3-hydroxyisobutyrate dehydrogenase: mmsB (RPR59_04400).
- Acetoacetate <=> Acetoacetyl-CoA. Succinyl-CoA + Acetoacetate <=> Succinate + Acetoacetyl-CoA (R00410, EC 2.8.3.5). Catalysed by 3-oxoacid CoA-transferase subunit A: RPR59_11610.
